L-proline degradation into L-glutamate in Caulobacter zeae

Class: Amino-acid degradation. Proteins placed by automatic annotation (unreviewed entries).

Sub-pathway: L-glutamate from L-proline
Step 2 of 2: L-glutamate gamma-semialdehyde dehydrogenase (EC 1.2.1.88); proline dehydrogenase (EC 1.5.5.2). Genes: SGCZBJ_11585 (A0A2N5DFN8)
  L-glutamate 5-semialdehyde + NAD(+) + H2O = L-glutamate + NADH + 2 H(+) [RHEA:30235]
  L-proline + a quinone = (S)-1-pyrroline-5-carboxylate + a quinol + H(+) [RHEA:23784]
